L-cysteine biosynthesis in Litoreibacter ponti

Class: Amino-acid biosynthesis. Proteins placed by automatic annotation (unreviewed entries).

Sub-pathway: L-cysteine from L-serine
Step 1 of 2: serine O-acetyltransferase (EC 2.3.1.30). Genes: C8N43_0886 (A0A2T6BJI9)
  L-serine + acetyl-CoA = O-acetyl-L-serine + CoA [RHEA:24560]
